Organism: Rhinopithecus roxellana. Proteins placed by automatic annotation (unreviewed entries).

Sub-pathway: (S)-dihydroorotate from bicarbonate
Step 2 of 3: aspartate carbamoyltransferase (EC 2.1.3.2); carbamoyl-phosphate synthase (glutamine-hydrolyzing) (EC 6.3.5.5); carbamoyl-phosphate synthase (ammonia) (EC 6.3.4.16); glutaminase (EC 3.5.1.2). Genes: CAD (A0A2K6QB83)
  carbamoyl phosphate + L-aspartate = N-carbamoyl-L-aspartate + phosphate + H(+) [RHEA:20013]
  hydrogencarbonate + L-glutamine + 2 ATP + H2O = carbamoyl phosphate + L-glutamate + 2 ADP + phosphate + 2 H(+) [RHEA:18633]
  hydrogencarbonate + NH4(+) + 2 ATP = carbamoyl phosphate + 2 ADP + phosphate + 2 H(+) [RHEA:18029]
  L-glutamine + H2O = L-glutamate + NH4(+) [RHEA:15889]
Step 2 of 3: aspartate carbamoyltransferase (EC 2.1.3.2); carbamoyl-phosphate synthase (glutamine-hydrolyzing) (EC 6.3.5.5); dihydroorotase (EC 3.5.2.3); carbamoyl-phosphate synthase (ammonia) (EC 6.3.4.16); glutaminase (EC 3.5.1.2). Genes: CAD (A0A2K6QB99)
  carbamoyl phosphate + L-aspartate = N-carbamoyl-L-aspartate + phosphate + H(+) [RHEA:20013]
  hydrogencarbonate + L-glutamine + 2 ATP + H2O = carbamoyl phosphate + L-glutamate + 2 ADP + phosphate + 2 H(+) [RHEA:18633]
  (S)-dihydroorotate + H2O = N-carbamoyl-L-aspartate + H(+) [RHEA:24296]
  hydrogencarbonate + NH4(+) + 2 ATP = carbamoyl phosphate + 2 ADP + phosphate + 2 H(+) [RHEA:18029]
  L-glutamine + H2O = L-glutamate + NH4(+) [RHEA:15889]

Sub-pathway: orotate from (S)-dihydroorotate (quinone route)
Step 1 of 1: dihydroorotate dehydrogenase (quinone) (EC 1.3.5.2). Genes: DHODH (A0A2K6REV8)
  (S)-dihydroorotate + a quinone = orotate + a quinol [RHEA:30187]

Sub-pathway: UMP from orotate
Step 2 of 2: orotidine-5'-phosphate decarboxylase (EC 4.1.1.23); orotate phosphoribosyltransferase (EC 2.4.2.10). Genes: UMPS (A0A2K6R4Y2)
  orotidine 5'-phosphate + H(+) = UMP + CO2 [RHEA:11596]
  orotidine 5'-phosphate + diphosphate = orotate + 5-phospho-alpha-D-ribose 1-diphosphate [RHEA:10380]

Pathway: UMP biosynthesis via de novo pathway (pyrimidine metabolism) in Rhinopithecus roxellana.
